Organism: Tripterygium wilfordii
Source: MapMan bin assignment (PLAZA 5.0)

Genes assigned to this bin (13):
TWI14G0739 TWI31G0941 TWI34G0412 TWI38G1261 TWI59G1174 TWI60G1351 TWI63G1013 TWI74G1609 TWI75G1725 TWI77G0769 TWI79G0034 TWI81G0476 TWI81G1047

MapMan bin: Protein homeostasis > ubiquitin-proteasome system > ubiquitin-fold protein conjugation > ubiquitin conjugation (ubiquitylation) > ubiquitin-ligase E3 activities > RBR-type E3 ligase activities > plant-specific E3 ubiquitin ligase (RSL/RFA)
Identifier: 19.2.2.1.4.4.4
Parent bin: Protein homeostasis > ubiquitin-proteasome system > ubiquitin-fold protein conjugation > ubiquitin conjugation (ubiquitylation) > ubiquitin-ligase E3 activities > RBR-type E3 ligase activities
